Organism: Kordiimonas lacus. Proteins placed by automatic annotation (unreviewed entries).

Sub-pathway: succinyl-CoA from propanoyl-CoA
Step 1 of 3: propionyl-CoA carboxylase (EC 6.4.1.3). Genes: SAMN04488071_2615 (A0A1G7C0Y9)
  propanoyl-CoA + hydrogencarbonate + ATP = (S)-methylmalonyl-CoA + ADP + phosphate + H(+) [RHEA:23720]

Pathway: propanoyl-CoA degradation (metabolic intermediate metabolism) in Kordiimonas lacus.
